UDP-alpha-D-xylose biosynthesis in Rubrobacter xylanophilus

Class: Nucleotide-sugar biosynthesis. Proteins placed by automatic annotation (unreviewed entries).

Other members. Genes: RxyAA322_24780 (A0A510HL52)
